# Hormone signaling - Onychostoma macrolepis
KEGG pathway omc04081
Organism: Onychostoma macrolepis (Eukaryotes > Animals > Fishes > Cypriniformes)
Genes are placed on KEGG's reference pathway by orthology. The organism may not use every step.
Class: Environmental Information Processing > Signaling molecules and interaction

[Interactions and regulation (reference wiring, genes placed by orthology)]
trh activates trhra group (trhra, trhr2, trhrb, 131545987 [TRHR]).
trhra group activates gnaq group (gnaq, gna11b, gna14a, gna15.1, gnb1b, gnb1a, gnb2, gnb3a, gnb3b, gnb4a, gnb4b, gnb5b, gnb5a, gng2, gng3, gng5, gng7, gng8, gng10, gng12b, gng12a, gng13b, gng13a, gngt1, gngt2a, gngt2b, 131529876 [GNA11], 131541442 [GNA14], 131551773 [GNG4], si:dkey-204f11.64, si:ch211-286b5.5).
gnaq group activates plcb4a group (plcb4a, plcb2, plcb4b, plcb1l, plcb3, 131522774 [PLCB]).
nppa activates npr1b/npr1a and npr3.
npr1b/npr1a activates 3',5'-Cyclic GMP.
3',5'-Cyclic GMP activates prkg1b group (prkg1b, prkg1a, prkg3, prkg2, 131548117 [PRKG1], 131552271 [PRKG2]).
npr3 activates gnaia group (gnaia, gnai1, gnai2b, gnai3, gnai2a, gnao1a, gnao1b, gnb1b, gnb1a, gnb2, gnb3a, gnb3b, gnb4a, gnb4b, gnb5b, gnb5a, gng2, gng3, gng5, gng7, gng8, gng10, gng12b, gng12a, gng13b, gng13a, gngt1, gngt2a, gngt2b, 131551773 [GNG4], si:dkey-204f11.64, si:ch211-286b5.5).
gnaia group inhibits adcy1a group (adcy1a, adcy1b, adcy2a, adcy2b, adcy3a, adcy5, adcy6b, adcy6a, adcy7, adcy8, adcy9a, 131526673 [ADCY3], si:ch211-132f19.7, si:dkey-206f10.1, 131534865 [ADCY9]).
adcy1a group activates 3',5'-Cyclic AMP.
3',5'-Cyclic AMP activates prkacbb group (prkacbb, prkacaa, prkacab, prkacba).
Urodilatin activates npr3 and npr1b/npr1a.
ghrh activates ghrhrl.
ghrhrl activates gnas group (gnas, gnb1b, gnb1a, gnb2, gnb3a, gnb3b, gnb4a, gnb4b, gnb5b, gnb5a, gng2, gng3, gng5, gng7, gng8, gng10, gng12b, gng12a, gng13b, gng13a, gngt1, gngt2a, gngt2b, 131551773 [GNG4], si:dkey-204f11.64, si:ch211-286b5.5).
gnas group activates adcy1a group.
sst1.2/sst1.1/sst5 activates sstr1a group (sstr1a, sstr1b, sstr2b, sstr2a, sstr3a, sst3b, sstr5, 131550577 [SSTR2]).
sstr1a group activates gnaia group.
gnrh3/gnrh2 activates gnrhr4 group (gnrhr4, gnrhr1, gnrhr2, 131521360 [GNRHR]).
gnrhr4 group activates gnaq group and gnas group.
crhb group (crhb, crha, ucn1, ucn3l) activates crhr1/crhr2.
crhr1/crhr2 activates gnaq group, gnaia group and gnas group.
nppc/nppcl2/nppal activates npr2/131531017 [NPR2]/131532500 [NPR2] and npr3.
npr2/131531017 [NPR2]/131532500 [NPR2] activates 3',5'-Cyclic GMP.
L-Noradrenaline/L-Adrenaline activates adra1aa group (adra1aa, adra1ab, adra1ba, adra1bb, adra1d), adra2a group (adra2a, adra2db, adra2c, adra2da, 131548492 [ADRA2B]) and adrb1 group (adrb1, adrb2b, adrb2a, adrb3a, adrb3b).
adrb1 group activates gnas group and gnaia group.
adra2a group activates gnaia group.
adra1aa group activates gnaq group.
hcrt activates hcrtr2.
hcrtr2 activates gnaq group and gnas group.
prlh2 activates prlh2r group (prlh2r, prlhr2a, prlhr2b, si:dkey-202l22.3).
prlh2r group activates gnaq group and gnaia group.
agt activates agtr1a/agtr1b and agtr2.
agtr2 activates gnaia group.
gnaia group activates nos1.
agtr1a/agtr1b activates gnaq group.
hamp inhibits slc40a1/si:ch211-254p10.2.
Dopamine activates drd1b group (drd1b, drd1a, drd7, drd6b, drd5a, 131523296 [DRD5], 131544652 [DRD5]), drd2a group (drd2a, drd2l, drd2b, drd3, drd4a, drd4-rs, drd4b) and the complex of drd1b/drd1a + drd2a/drd2l/drd2b.
drd2a group activates gnaia group.
drd1b group activates gnas group.
drd1b/drd1a activates gnaq group.
drd1b/drd1a binds drd2a/drd2l/drd2b.
pmch activates mchr1b group (mchr1b, mchr1a, mchr2a, mchr2b).
mchr1b group activates gnaq group and gnaia group.
oxt activates oxtrb/oxtra.
oxtrb/oxtra activates gnaq group.
avp activates avpr1aa/avpr1ab and avpr2ab group (avpr2ab, avpr2aa, avpr2l, avpr2b.1).
avpr2ab group activates gnaq group.
avpr1aa/avpr1ab activates gnas group.
igf1/igf2b/igf2a activates igf1ra/igf1rb.
igf1ra/igf1rb activates irs1 group (irs1, irs4a, irs2a, irs4b, irs2b).
irs1 group activates pik3cd group (pik3cd, pik3ca, pik3cb, pik3r1, pik3r3b, pik3r2, zgc:158659).
ins/insb/131537713 [INS] activates insrb/insra.
insrb/insra activates irs1 group.
gcgb activates gcgra/gcgrb.
gcgra/gcgrb activates gnas group and gnaq group.
pdyn activates oprd1b group (oprd1b, oprd1a, oprk1, oprm1, oprl1, 131532350 [OPRL1]).
oprd1b group activates gnaq group and gnaia group.
tshba/cga/131532584 [TSHB] activates tshr.
tshr activates gnas group and gnaq group.
131524509 [GH] activates ghra/131541836 [GHR].
ghra/131541836 [GHR] activates jak2a/jak2b/131531405 [JAK2].
jak2a/jak2b/131531405 [JAK2] activates stat5b.
beta-Endorphin activates oprd1b group.
131539588 [IAPP] activates calcr/ramp2/131533321 [RAMP3].
calcr/ramp2/131533321 [RAMP3] activates gnas group.
epoa/epob activates epor.
epor activates jak2a/jak2b/131531405 [JAK2].
ghrl activates ghsrb/ghsra/131531673 [GHSR].
ghsrb/ghsra/131531673 [GHSR] activates gnas group and gnaq group.
cga activates fshr.
fshr activates gnas group.
3',5'-Cyclic AMP activates rapgef3/rapgef4b/rapgef4a.
lhb/cga activates lhcgr.
lhcgr activates gnas group and gnaq group.
alpha-Melanotropin/beta-Melanotropin/gamma-Melanotropin activates mc1r group (mc1r, mc2r, mc3r, mc4r).
mc1r group activates gnas group, gnaia group and gnaq group.
Corticotropin activates mc1r group.
131549520 [GUCA2]/si:ch211-220m17.5 activates gucy2ca/gucy2cb.
gucy2ca/gucy2cb activates 3',5'-Cyclic GMP.
ccka/cckb activates cckar/cckbra/cckbrb.
cckar/cckbra/cckbrb activates gnaq group and gna12a group (gna12a, gna13b, gna13a, gnb1b, gnb1a, gnb2, gnb3a, gnb3b, gnb4a, gnb4b, gnb5b, gnb5a, gng2, gng3, gng5, gng7, gng8, gng10, gng12b, gng12a, gng13b, gng13a, gngt1, gngt2a, gngt2b, 131551773 [GNG4], si:dkey-204f11.64, si:ch211-286b5.5).
gna12a group activates rhoac group (rhoac, rhoca, rhocb, rhoab, rhoaa, 131530114 [RHOA]).
gip activates gipr.
gipr activates gnas group.
prl2 activates prlra.
prlra activates jak2a/jak2b/131531405 [JAK2].
jak2a/jak2b/131531405 [JAK2] activates stat3/stat5b.
Triiodothyronine activates thraa/thrab/131526168 [THRB].
vipb/vip activates vipr1a group (vipr1a, ghrhra, vipr1b, ghrhrb, ghrhr2).
vipr1a group activates gnas group, gnaia group and gnaq group.
calca/131534601 [CALC] activates calcr.
calcr activates gnas group, gnaia group and gnaq group.
Triiodothyronine activates itgav/itgb3a/itgb3b.
itgav/itgb3a/itgb3b activates plcb4a group and src.
Thyroxine activates itgav/itgb3a/itgb3b.
Calcitonin gene-related peptide 1/Calcitonin gene-related peptide 2 activates calcr.
Estradiol-17beta activates esr1/esr2a/esr2b and gper1/131533259 [GPER1].
gper1/131533259 [GPER1] activates gnas group.
esr1/esr2a/esr2b activates src.
src activates pik3cd group.
smad1/smad5/smad9 activates smad10b group (smad10b, smad10a, smad4b, smad4a).
pth1a/pth1b activates pth1r/pth3r.
pth1r/pth3r activates gnaq group and gnas group.
pthlhb/pthlha activates pth1r/pth3r.
adipoqb/adipoqa activates adipor2/adipor1b/adipor1a.
adipor2/adipor1b/adipor1a activates appl1.
appl1 activates stk11.
lepa/lepb activates lepr.
lepr activates jak2a/jak2b/131531405 [JAK2].
thpo activates mpl.
mpl activates jak2a/jak2b/131531405 [JAK2].

[Genes]
zgc:158659 (131532182): phosphatidylinositol 4,5-bisphosphate 3-kinase catalytic subunit alpha isoform [K00922; EC 2.7.1.153]
pik3cd (131532482): phosphatidylinositol 4,5-bisphosphate 3-kinase catalytic subunit delta isoform [K00922; EC 2.7.1.153]
pik3ca (131549562): phosphatidylinositol 4,5-bisphosphate 3-kinase catalytic subunit alpha isoform [K00922; EC 2.7.1.153]
pik3cb (131554420): phosphatidylinositol 4,5-bisphosphate 3-kinase catalytic subunit beta isoform isoform X1 [K00922; EC 2.7.1.153]
pik3r1 (131540458): phosphatidylinositol 3-kinase regulatory subunit alpha isoform X1 [K02649]
pik3r3b (131541975): phosphoinositide-3-kinase, regulatory subunit 3b (gamma) isoform X1 [K02649]
pik3r2 (131552189): phosphatidylinositol 3-kinase regulatory subunit beta [K02649]
adra1aa (131545167): adrenoceptor alpha 1Aa [K04135]
adra1ab (131548301): alpha-1A adrenergic receptor [K04135]
adra1ba (131528994): alpha-1A adrenergic receptor [K04136]
adra1bb (131553446): adrenoceptor alpha 1Bb [K04136]
adra1d (131550397): alpha-1D adrenergic receptor [K04137]
adra2a (131530355): adrenergic receptor alpha-2A [K04138]
131548492: adrenergic receptor alpha-2B [K04139]
adra2db (131529125): adrenergic receptor alpha-2C [K04140]
adra2c (131543379): adrenergic receptor alpha-2C [K04140]
adra2da (131552994): adrenergic receptor alpha-2C [K04140]
adrb1 (131550695): beta-1 adrenergic receptor [K04141]
adrb2b (131528269): adrenoceptor beta 2, surface b isoform X1 [K04142]
adrb2a (131553702): adrenoceptor beta 2, surface a [K04142]
adrb3a (131546347): adrenergic receptor beta-3 [K04143]
adrb3b (131548048): adrenergic receptor beta-3 [K04143]
drd1b (131528871): dopamine receptor D1 [K04144]
drd1a (131553588): dopamine receptor D1 [K04144]
drd2a (131520326): dopamine receptor D2 [K04145]
drd2l (131522589): dopamine receptor D2 [K04145]
drd2b (131541722): dopamine receptor D2 [K04145]
drd3 (131533217): dopamine receptor D3 [K04146]
drd4a (131534941): dopamine receptor D4 [K04147]
drd4-rs (131539109): dopamine receptor D4 [K04147]
drd4b (131544267): dopamine receptor D4 [K04147]
agtr1a (131522147): type-1 angiotensin II receptor B [K04166]
agtr1b (131533539): type-1 angiotensin II receptor A [K04166]
agtr2 (131540122): type-2 angiotensin II receptor isoform X1 [K04167]
cckar (131543320): cholecystokinin A receptor [K04194]
cckbra (131546900): cholecystokinin A receptor [K04194]
cckbrb (131546931): cholecystokinin A receptor [K04194]
mc1r (131524447): melanocortin 1 receptor [K04199]
mc2r (131522091): melanocortin 2 receptor [K04200]
mc3r (131545676): melanocortin 3 receptor [K04201]
mc4r (131526202): melanocortin 4 receptor [K04202]
oprd1b (131522562): delta-type opioid receptor [K04213]
oprd1a (131526100): delta-type opioid receptor [K04213]
oprk1 (131532288): kappa-type opioid receptor [K04214]
oprm1 (131551835): mu-type opioid receptor [K04215]
131532350: nociceptin receptor [K04216]
oprl1 (131532678): nociceptin receptor [K04216]
sstr1a (131523230): somatostatin receptor 1 [K04217]
sstr1b (131544226): somatostatin receptor 1 [K04217]
sstr2b (131535859): somatostatin receptor 2 [K04218]
sstr2a (131550576): somatostatin receptor 2 [K04218]
131550577: somatostatin receptor 2 [K04218]
sstr3a (131534166): somatostatin receptor 3 [K04219]
sst3b (131542544): somatostatin receptor 3 [K04219]
sstr5 (131538160): somatostatin receptor 5 [K04221]
sstr5 (131541216): somatostatin receptor 5 [K04221]
avpr1aa (131534965): arginine vasopressin receptor 1A [K04226]
avpr1ab (131538440): arginine vasopressin receptor 1A [K04226]
avpr2ab (131532038): arginine vasopressin receptor 2 [K04228]
avpr2aa (131532066): arginine vasopressin receptor 2 [K04228]
avpr2l (131539061): arginine vasopressin receptor 2 [K04228]
avpr2b.1 (131542557): arginine vasopressin receptor 2 [K04228]
oxtrb (131542380): oxytocin receptor [K04229]
oxtra (131542600): oxytocin receptor [K04229]
hcrtr2 (131552325): hypocretin (orexin) receptor 2 [K04239]
131533259: G-protein coupled estrogen receptor 1 [K04246]
gper1 (131537643): G-protein coupled estrogen receptor 1 [K04246]
fshr (131550770): follicle stimulating hormone receptor [K04247]
lhcgr (131552704): lutropin-choriogonadotropic hormone receptor [K04248]
tshr (131527004): thyrotropin receptor [K04249]
131521360: gonadotropin-releasing hormone receptor [K04280]
gnrhr4 (131524335): gonadotropin-releasing hormone receptor [K04280]
gnrhr1 (131525658): gonadotropin-releasing hormone receptor [K04280]
gnrhr2 (131544592): gonadotropin-releasing hormone receptor [K04280]
trhra (131521920): thyrotropin-releasing hormone receptor [K04282]
trhr2 (131524220): thyrotropin-releasing hormone receptor [K04282]
trhrb (131525863): thyrotropin-releasing hormone receptor [K04282]
131545987: thyrotropin-releasing hormone receptor [K04282]
131531673: growth hormone secretagogue receptor [K04284]
ghsrb (131533271): growth hormone secretagogue receptor [K04284]
ghsra (131552527): growth hormone secretagogue receptor [K04284]
si:dkey-202l22.3 (131520903): prolactin releasing hormone receptor [K04314]
prlh2r (131523722): prolactin releasing hormone receptor [K04314]
prlhr2a (131546020): prolactin releasing hormone receptor [K04314]
prlhr2b (131548049): prolactin releasing hormone receptor [K04314]
mchr1b (131537498): melanin-concentrating hormone receptor 1 [K04320]
mchr1a (131542778): melanin-concentrating hormone receptor 1 [K04320]
prkacbb (131524516): protein kinase, cAMP-dependent, catalytic, beta b [K04345; EC 2.7.11.11]
prkacaa (131536154): LOW QUALITY PROTEIN: protein kinase, cAMP-dependent, catalytic, alpha, genome duplicate a [K04345; EC 2.7.11.11]
prkacab (131540829): cAMP-dependent protein kinase catalytic subunit alpha isoform X1 [K04345; EC 2.7.11.11]
prkacba (131549854): protein kinase, cAMP-dependent, catalytic, beta a [K04345; EC 2.7.11.11]
gna12a (131537052): guanine nucleotide-binding protein subunit alpha-12a [K04346]
gng12b (131542622): guanine nucleotide-binding protein G(I)/G(S)/G(O) subunit gamma-12 [K04347]
gng12a (131550767): guanine nucleotide-binding protein G(I)/G(S)/G(O) subunit gamma-12a [K04347]
rapgef4b (131542994): rap guanine nucleotide exchange factor 4-like isoform X1 [K04351]
rapgef4a (131547186): rap guanine nucleotide exchange factor 4 isoform X1 [K04351]
jak2a (131528495): tyrosine-protein kinase JAK2a isoform X1 [K04447; EC 2.7.10.2]
131531405: LOW QUALITY PROTEIN: tyrosine-protein kinase JAK2-like [K04447; EC 2.7.10.2]
jak2b (131540504): tyrosine-protein kinase JAK2 [K04447; EC 2.7.10.2]
smad10b (131521709): mothers against decapentaplegic homolog 4 [K04501]
smad10a (131525891): mothers against decapentaplegic homolog 4 [K04501]
smad4b (131540754): mothers against decapentaplegic homolog 4 [K04501]
smad4a (131547803): mothers against decapentaplegic homolog 4 [K04501]
131530114: rho-related GTP-binding protein RhoA-D-like [K04513]
rhoac (131531628): rho-related GTP-binding protein RhoA-C [K04513]
rhoca (131542024): ras homolog family member Ca [K04513]
rhocb (131545414): rho-related GTP-binding protein RhoA-D isoform X1 [K04513]
rhoab (131545415): rho-related GTP-binding protein RhoA-B [K04513]
rhoaa (131545538): rho-related GTP-binding protein RhoA-A [K04513]
131537713: insulin [K04526]
ins (131541218): insulin [K04526]
insb (131553957): preproinsulin b [K04526]
insrb (131530059): insulin receptor b [K04527; EC 2.7.10.1]
insra (131553823): insulin receptor a isoform X1 [K04527; EC 2.7.10.1]
gnao1a (131524023): guanine nucleotide binding protein (G protein), alpha activating activity polypeptide O, a isoform X1 [K04534]
gnao1b (131544539): guanine nucleotide binding protein (G protein), alpha activating activity polypeptide O, b isoform X1 [K04534]
gnb1b (131542249): guanine nucleotide binding protein (G protein), beta polypeptide 1b [K04536]
gnb1a (131545318): guanine nucleotide-binding protein G(I)/G(S)/G(T) subunit beta-1 [K04536]
gnb2 (131540261): guanine nucleotide-binding protein G(I)/G(S)/G(T) subunit beta-2 [K04537]
gnb4a (131522862): guanine nucleotide-binding protein subunit beta-4 [K04538]
gnb4b (131549305): guanine nucleotide binding protein (G protein), beta polypeptide 4b [K04538]
gnb5b (131523886): guanine nucleotide-binding protein subunit beta-5b [K04539]
gnb5a (131534956): guanine nucleotide-binding protein subunit beta-5a [K04539]
gng3 (131528816): guanine nucleotide-binding protein G(I)/G(S)/G(O) subunit gamma-3 [K04540]
131551773: guanine nucleotide-binding protein G(I)/G(S)/G(O) subunit gamma-4 [K04541]
gng5 (131525251): guanine nucleotide-binding protein G(I)/G(S)/G(O) subunit gamma-5 [K04542]
si:dkey-204f11.64 (131536418): guanine nucleotide-binding protein G(I)/G(S)/G(O) subunit gamma-10 [K04542]
si:ch211-286b5.5 (131541312): guanine nucleotide-binding protein G(I)/G(S)/G(O) subunit gamma-5 [K04542]
gng7 (131527265): guanine nucleotide-binding protein G(I)/G(S)/G(O) subunit gamma-7 [K04543]
gng8 (131529409): guanine nucleotide-binding protein G(I)/G(S)/G(O) subunit gamma-8 [K04544]
gng10 (131541765): guanine nucleotide-binding protein G(I)/G(S)/G(O) subunit gamma-10 [K04545]
gng13b (131537030): guanine nucleotide-binding protein G(I)/G(S)/G(O) subunit gamma-13b [K04547]
gng13a (131549917): guanine nucleotide-binding protein G(I)/G(S)/G(O) subunit gamma-13a [K04547]
gngt1 (131525643): guanine nucleotide-binding protein G(T) subunit gamma-T1 [K04548]
gngt2a (131537346): guanine nucleotide-binding protein G(I)/G(S)/G(O) subunit gamma-T2a [K04549]
gngt2b (131551391): guanine nucleotide-binding protein G(I)/G(S)/G(O) subunit gamma-T2b [K04549]
calcr (131526408): calcitonin receptor [K04576]
crhr1 (131536437): corticotropin releasing hormone receptor 1 [K04578]
crhr2 (131550949): corticotropin releasing hormone receptor 2 [K04579]
gipr (131554144): gastric inhibitory polypeptide receptor [K04580]
gcgra (131538124): glucagon receptor [K04583]
gcgrb (131544569): glucagon receptor [K04583]
ghrhrl (131531611): growth hormone releasing hormone receptor [K04584]
pth1r (131525520): parathyroid hormone receptor 1 [K04585]
pth3r (131551254): parathyroid hormone receptor 1 [K04585]
vipr1a (131520734): vasoactive intestinal peptide receptor 1 [K04589]
ghrhra (131527178): vasoactive intestinal peptide receptor 1 [K04589]
vipr1b (131533208): vasoactive intestinal peptide receptor 1 [K04589]
ghrhrb (131542364): vasoactive intestinal peptide receptor 1 [K04589]
ghrhr2 (131551289): vasoactive intestinal peptide receptor 1 [K04589]
gnaia (131534479): guanine nucleotide binding protein (G protein), alpha inhibiting activity polypeptide a [K04630]
gnai1 (131538867): guanine nucleotide-binding protein G(i) subunit alpha-1 [K04630]
gnai2b (131541907): guanine nucleotide-binding protein G(i) subunit alpha-2b [K04630]
gnai3 (131545465): guanine nucleotide-binding protein G(i) subunit alpha isoform X1 [K04630]
gnai2a (131549022): guanine nucleotide-binding protein G(i) subunit alpha-2a [K04630]
gnas (131542089): guanine nucleotide-binding protein G(s) subunit alpha isoform X1 [K04632]
gnaq (131541350): guanine nucleotide-binding protein G(q) subunit alpha [K04634]
131529876: guanine nucleotide-binding protein subunit alpha-11 isoform X1 [K04635]
gna11b (131554152): guanine nucleotide-binding protein subunit alpha-11b [K04635]
131541442: guanine nucleotide-binding protein subunit alpha-14-like [K04636]
gna14a (131546244): guanine nucleotide-binding protein subunit alpha-14 [K04636]
gna15.1 (131529810): guanine nucleotide-binding protein subunit alpha-15.1 isoform X1 [K04637]
gna13b (131536152): guanine nucleotide-binding protein subunit alpha-13b [K04639]
gna13a (131551427): guanine nucleotide-binding protein subunit alpha-13a [K04639]
amh (131530450): anti-mullerian hormone [K04665]
bmpr1ab (131550674): bone morphogenetic protein receptor, type IAb [K04673; EC 2.7.11.30]
bmpr1aa (131552124): bone morphogenetic protein receptor, type IAa [K04673; EC 2.7.11.30]
acvr1l (131522326): activin receptor type-1 [K04675; EC 2.7.11.30]
131546925: activin receptor type-1-like isoform X1 [K04675; EC 2.7.11.30]
smad1 (131542636): mothers against decapentaplegic homolog 1 [K04676]
stat3 (131536411): signal transducer and activator of transcription 3 [K04692]
mchr2a (131522097): melanin-concentrating hormone receptor 2 [K05054]
mchr2b (131553595): melanin-concentrating hormone receptor 2 [K05054]
lepr (131542490): leptin receptor isoform X1 [K05062]
epor (131536738): erythropoietin receptor [K05079]
131541836: growth hormone receptor [K05080]
ghra (131545277): growth hormone receptor [K05080]
prlra (131529471): prolactin receptor [K05081]
mpl (131542163): thrombopoietin receptor isoform X1 [K05082]
igf1ra (131524230): insulin-like growth factor 1a receptor isoform X1 [K05087; EC 2.7.10.1]
igf1rb (131543547): insulin-like growth factor 1b receptor isoform X1 [K05087; EC 2.7.10.1]
ccka (131522023): cholecystokinin [K05226]
cckb (131526015): cholecystokinin [K05226]
pomca (131523306): proopiomelanocortin [K05228]
pomcb (131526924): proopiomelanocortin [K05228]
pmch (131539146): pro-melanin-concentrating hormone [K05229]
sst1.2 (131520612): somatostatin [K05237]
sst1.1 (131520628): somatostatin [K05237]
sst5 (131543250): somatostatin [K05237]
avp (131545786): arginine vasopressin [K05242]
oxt (131540606): oxytocin-neurophysin 1 [K05243]
hcrt (131537888): hypocretin (orexin) neuropeptide [K05246]
131532584: thyrotropin subunit beta [K05251]
tshba (131543051): thyrotropin subunit beta [K05251]
gnrh3 (131523213): gonadotropin-releasing hormone [K05252]
gnrh2 (131528569): gonadotropin-releasing hormone [K05252]
trh (131545963): thyrotropin-releasing hormone [K05253]
ghrl (131542140): ghrelin [K05254]
crhb (131533566): corticotropin-releasing hormone [K05256]
crha (131551925): corticotropin-releasing hormone [K05256]
ucn3l (131538644): urocortin 2/3 [K05257]
gip (131551585): gastric inhibitory polypeptide [K05258]
gcgb (131547256): glucagon [K05259]
ghrh (131549901): growth hormone-releasing hormone [K05260]
pth1a (131534514): parathyroid hormone [K05261]
pth1b (131544711): parathyroid hormone [K05261]
vipb (131549529): vasoactive intestinal peptide [K05264]
vip (131552738): vasoactive intestinal peptide [K05264]
mlnr (131554190): motilin receptor [K05266]
prlh2 (131533573): prolactin-releasing peptide [K05269]
lepa (131524514): leptin [K05424]
lepb (131539500): leptin [K05424]
epoa (131544401): erythropoietin [K05437]
epob (131548258): erythropoietin [K05437]
131524509: growth hormone [K05438]
prl2 (131539338): prolactin [K05439]
igf1 (131539332): insulin-like growth factor I [K05459]
thraa (131536264): thyroid hormone receptor alpha [K05547]
thrab (131551414): thyroid hormone receptor alpha [K05547]
src (131531598): proto-oncogene tyrosine-protein kinase Src isoform X1 [K05704; EC 2.7.10.2]
131523296: dopamine receptor D5 [K05840]
drd7 (131540780): dopamine receptor D5 [K05840]
131544652: dopamine receptor D5 [K05840]
drd6b (131551025): dopamine receptor D5 [K05840]
drd5a (131553466): dopamine receptor D5 [K05840]
plcb4a (131522772): 1-phosphatidylinositol 4,5-bisphosphate phosphodiesterase beta-4 isoform X1 [K05858; EC 3.1.4.11]
131522774: 1-phosphatidylinositol 4,5-bisphosphate phosphodiesterase beta-1 [K05858; EC 3.1.4.11]
plcb2 (131522892): 1-phosphatidylinositol 4,5-bisphosphate phosphodiesterase beta-2 isoform X1 [K05858; EC 3.1.4.11]
plcb4b (131527425): 1-phosphatidylinositol 4,5-bisphosphate phosphodiesterase beta-4 isoform X1 [K05858; EC 3.1.4.11]
plcb1l (131527426): 1-phosphatidylinositol 4,5-bisphosphate phosphodiesterase beta-1 [K05858; EC 3.1.4.11]
plcb3 (131543713): 1-phosphatidylinositol 4,5-bisphosphate phosphodiesterase beta-3 isoform X1 [K05858; EC 3.1.4.11]
itgav (131546705): integrin alpha-V isoform X1 [K06487]
itgb3a (131536226): integrin beta-3a isoform X1 [K06493]
itgb3b (131551400): integrin beta-3b [K06493]
thpo (131552356): thrombopoietin [K06854]
irs4a (131529070): insulin receptor substrate 2 [K07187]
irs2a (131542623): insulin receptor substrate 2 [K07187]
irs4b (131543823): insulin receptor substrate 2 [K07187]
irs2b (131547069): insulin receptor substrate 2 [K07187]
adipoqb (131530705): adiponectin [K07296]
adipoqa (131533410): adiponectin [K07296]
adipor2 (131539020): adiponectin receptor [K07297]
adipor1b (131546317): adiponectin receptor [K07297]
adipor1a (131549659): adiponectin receptor [K07297]
stk11 (131525215): serine/threonine-protein kinase STK11 [K07298; EC 2.7.11.1]
131548117: cGMP-dependent protein kinase 1-like isoform X1 [K07376; EC 2.7.11.12]
prkg1b (131550733): cGMP-dependent protein kinase 1 isoform X1 [K07376; EC 2.7.11.12]
prkg1a (131552110): cGMP-dependent protein kinase 1a isoform X1 [K07376; EC 2.7.11.12]
gnb3a (131522305): LOW QUALITY PROTEIN: guanine nucleotide-binding protein G(I)/G(S)/G(T) subunit beta-3a [K07825]
gnb3b (131525501): guanine nucleotide-binding protein G(I)/G(S)/G(T) subunit beta-3b [K07825]
gng2 (131551808): guanine nucleotide-binding protein G(I)/G(S)/G(O) subunit gamma-2 [K07826]
rapgef3 (131532333): rap guanine nucleotide exchange factor 3 isoform X1 [K08014]
131539588: islet amyloid polypeptide [K08039]
adcy1a (131527742): adenylate cyclase type 1 [K08041; EC 4.6.1.1]
adcy1b (131550870): adenylate cyclase type 1b isoform X1 [K08041; EC 4.6.1.1]
adcy2a (131521759): adenylate cyclase type 2 isoform X1 [K08042; EC 4.6.1.1]
adcy2b (131525946): adenylate cyclase type 2b isoform X1 [K08042; EC 4.6.1.1]
adcy3a (131522138): adenylate cyclase type 3 isoform X1 [K08043; EC 4.6.1.1]
131526673: adenylate cyclase 3 [K08043; EC 4.6.1.1]
adcy5 (131546935): adenylate cyclase type 5 [K08045; EC 4.6.1.1]
adcy6b (131531959): adenylate cyclase type 6 isoform X1 [K08046; EC 4.6.1.1]
adcy6a (131532212): adenylate cyclase type 6 isoform X1 [K08046; EC 4.6.1.1]
adcy7 (131544254): adenylate cyclase type 7 isoform X1 [K08047; EC 4.6.1.1]
si:ch211-132f19.7 (131523720): adenylate cyclase type 8 isoform X1 [K08048; EC 4.6.1.1]
si:dkey-206f10.1 (131526680): adenylate cyclase type 8 [K08048; EC 4.6.1.1]
adcy8 (131551343): adenylate cyclase type 8 isoform X1 [K08048; EC 4.6.1.1]
adcy9a (131529841): adenylate cyclase type 9 [K08049; EC 4.6.1.1]
131534865: adenylate cyclase 9 [K08049; EC 4.6.1.1]
slc16a10 (131527054): MFS transporter, MCT family, solute carrier family 16 (monocarboxylic acid transporters), member 10 [K08187]
slc16a2 (131553174): MFS transporter, MCT family, solute carrier family 16 (monocarboxylic acid transporters), member 2 [K08231]
131526168: thyroid hormone receptor beta [K08362]
ramp2 (131536329): receptor activity modifying protein 2 [K08448]
131533321: receptor activity modifying protein 3 [K08449]
lhb (131552674): lutropin subunit beta [K08521]
cga (131523787): glycoprotein hormones alpha chain [K08522]
esr1 (131526940): estrogen receptor alpha [K08550]
esr2a (131527543): estrogen receptor beta [K08551]
esr2b (131552177): estrogen receptor beta [K08551]
appl1 (131549879): DCC-interacting protein 13-alpha isoform X1 [K08733]
slco1c1 (131538283): solute carrier organic anion transporter family, member 1C [K08747]
131539027: solute carrier organic anion transporter family, member 1C [K08747]
slco1d1 (131539505): solute carrier organic anion transporter family, member 1C [K08747]
131539506: solute carrier organic anion transporter family, member 1C [K08747]
slco1e1 (131539668): solute carrier organic anion transporter family, member 1C [K08747]
agt (131552323): angiotensinogen [K09821]
stat5b (131551083): signal transducer and activator of transcription 5B [K11224]
gucy2ca (131536353): guanylyl cyclase C [K12320; EC 4.6.1.2]
gucy2cb (131551060): guanylyl cyclase C [K12320; EC 4.6.1.2]
npr1b (131522384): atrial natriuretic peptide receptor 1 [K12323; EC 4.6.1.2]
npr1a (131526044): atrial natriuretic peptide receptor 1 isoform X1 [K12323; EC 4.6.1.2]
131531017: atrial natriuretic peptide receptor 1-like [K12324; EC 4.6.1.2]
131532500: atrial natriuretic peptide receptor 1 [K12324; EC 4.6.1.2]
npr2 (131540722): atrial natriuretic peptide receptor 2 [K12324; EC 4.6.1.2]
npr3 (131541387): atrial natriuretic peptide clearance receptor [K12325]
131534601: calcitonin [K12332]
calca (131545050): calcitonin [K12332]
nppa (131545757): natriuretic peptide A [K12334]
nppc (131530762): natriuretic peptide C [K12336]
nppcl2 (131532576): natriuretic peptide C [K12336]
nppal (131546160): natriuretic peptide C [K12336]
nos1 (131540926): nitric oxide synthase, brain [K13240; EC 1.14.13.39]
bmpr1ba (131541525): bone morphogenetic protein receptor type-1B isoform X1 [K13578; EC 2.7.11.30]
bmpr1bb (131548186): bone morphogenetic protein receptor, type IBb [K13578; EC 2.7.11.30]
igf2b (131534262): insulin-like growth factor 2b [K13769]
igf2a (131544710): insulin-like growth factor 2a [K13769]
si:ch211-254p10.2 (131522457): solute carrier family 40 (iron-regulated transporter), member 1 [K14685]
slc40a1 (131546919): solute carrier family 40 (iron-regulated transporter), member 1 [K14685]
hephl1a (131520312): hephaestin-like protein 1a [K14735; EC 1.16.3.1]
hephl1b (131548810): ferroxidase HEPHL1 [K14735; EC 1.16.3.1]
pdyn (131532650): proenkephalin B (prodynorphin) [K15840]
irs1 (131520610): insulin receptor substrate 1-B isoform X1 [K16172]
smad5 (131553464): mothers against decapentaplegic homolog 5 [K16790]
smad9 (131548629): mothers against decapentaplegic homolog 9 [K16791]
dio2 (131523245): type II thyroxine 5'-deiodinase [K17904; EC 1.21.99.4]
prkg3 (131527240): cGMP-dependent protein kinase 1 isoform X1 [K19477; EC 2.7.11.12]
prkg2 (131540163): LOW QUALITY PROTEIN: cGMP-dependent protein kinase 2 [K19477; EC 2.7.11.12]
131552271: LOW QUALITY PROTEIN: cGMP-dependent protein kinase 2 [K19477; EC 2.7.11.12]
pthlhb (131534568): parathyroid hormone-related hormone [K22608]
pthlha (131538432): parathyroid hormone-related hormone [K22608]
hamp (131521979): hepcidin [K23106]
ucn1 (131526711): urocortin [K23142]
131549520: guanylate cyclase activator 2 [K25556]
si:ch211-220m17.5 (131549625): guanylate cyclase activator 2 [K25556]
